Organism: Homo sapiens
Category: Metabolic

Description
Phosphatidylethanolamines (PE) are a class of phospholipids that incorporate a phosphoric acid headgroup into a diacylglycerol backbone. They are the second most abundant phospholipid in eukaryotic cell membranes, and contrary to phosphatidylcholine, it is concentrated with phosphatidylserine in the cell membrane's inner leaflet. In Homo sapiens, there exist two phosphatidylethanolamine biosynthesis pathways. In the visualization, all enzymes that are dark green in colour are membrane-localized. The first pathway synthesizes phosphatidylethanolamine from ethanolamine via the Kennedy pathway. First, the cytosol-localized enzyme choline/ethanolamine kinase catalyzes the conversion of choline into phosphocholine. Second, choline-phosphate cytidylyltransferase, localized to the endoplasmic reticulum membrane, catalyzes the conversion of phosphocholine to CDP-choline. Last, choline/ethanolaminephosphotransferase catalyzes phosphatidylcholine biosynthesis from CDP-choline. It requires either magnesium or manganese ions as cofactors. Phosphatidylethanolamine is also synthesized from phosphatidylserine at the mitochondrial inner membrane by phosphatidylserine decarboxylase. Phosphatidylserine, itself, is synthesized using a base-exchange reaction with phosphatidylcholine. This reaction is catalyzed by phosphatidylserine synthase which is located in the endoplasmic reticulum membrane.

Reactions among these elements
1. Ethanolamine + Adenosine triphosphate => O-Phosphoethanolamine + Adenosine diphosphate + Hydrogen Ion; enzyme: Choline/ethanolamine kinase (CHKA)
2. Cytidine triphosphate + O-Phosphoethanolamine => Pyrophosphate + CDP-ethanolamine; enzyme: Ethanolamine-phosphate cytidylyltransferase (PCYT2)

Proteins
Choline/ethanolamine kinase (CHKB, Q9Y259); Ethanolamine-phosphate cytidylyltransferase (PCYT2, Q99447); PhosphatidylSerine SYnthase; Choline/EthanolaminePhosphoTransferase

Genes in the diagram
CHKA, PTDSS1, PISD, CEPT1

Compounds and other labels in the diagram
Adenosine diphosphate; Adenosine triphosphate; Carbon dioxide; CDP-ethanolamine; Choline; Cytidine monophosphate; Cytidine triphosphate; Ethanolamine; Hydrogen Ion; L-Serine; O-Phosphoethanolamine; Phosphatidylcholine; Pyrophosphate

References
PMID 22791820, PMID 10893425, PMID 19915674, PMID 1618328, PMID 16554811, PMID 15489334, PMID 9083101, PMID 14702039

Pathway: Phosphatidylethanolamine Biosynthesis PE(6 keto-PGF1alpha/20:0) (SMP0127627, PW129246)